CTP biosynthesis via salvage pathway in Shewanella loihica PV-4

Class: Pyrimidine metabolism. Proteins placed by automatic annotation (unreviewed entries).

Sub-pathway: CTP from cytidine
Step 1 of 3: uridine/cytidine kinase (EC 2.7.1.48). Genes: udk (Shew_1575, A3QD94)
  uridine + ATP = UMP + ADP + H(+) [RHEA:16825]
  cytidine + ATP = CMP + ADP + H(+) [RHEA:24674]
